GMP biosynthesis in Epilithonimonas zeae

Class: Purine metabolism. Proteins placed by automatic annotation (unreviewed entries).

Sub-pathway: GMP from XMP (L-Gln route)
Step 1 of 1: GMP synthase (glutamine-hydrolyzing) (EC 6.3.5.2). Genes: guaA (SAMN05444409_0506, A0A1N6EDD5)
  XMP + L-glutamine + ATP + H2O = GMP + L-glutamate + AMP + diphosphate + 2 H(+) [RHEA:11680]
